# Propanoate metabolism - Peptoniphilus harei
KEGG pathway phar00640
Organism: Peptoniphilus harei (Prokaryotes > Bacteria > other Bacillota > Peptoniphilus)
Projected from a reference pathway through KEGG orthologs, so not all of it need apply to this organism.
Class: Metabolism > Carbohydrate metabolism

Reactions:
* Propanoyl-CoA <=> Propenoyl-CoA. Electron-transferring flavoprotein + Propanoyl-CoA <=> Reduced electron-transferring flavoprotein + Propenoyl-CoA (R04432, EC 1.3.8.1). Catalysed by butyryl-CoA dehydrogenase: NCTC13077_00221.
* Propanoyl phosphate <=> Propanoyl-CoA. Propanoyl-CoA + Orthophosphate <=> Propanoyl phosphate + CoA (R00921, EC 2.3.1.8). Catalysed by phosphate acetyltransferase: pta (NCTC13077_00094).
* Propanoate <=> Propanoyl phosphate. ATP + Propanoate <=> ADP + Propanoyl phosphate (R01353, EC 2.7.2.1). Catalysed by acetate kinase: ackA (NCTC13077_01001).
* 2-Hydroxybutanoic acid <=> 2-Oxobutanoate. 2-Hydroxybutanoic acid + NAD+ <=> 2-Oxobutanoate + NADH + H+ (R01000, EC 1.1.1.27). Catalysed by L-lactate dehydrogenase: ldh (NCTC13077_01270).
* Glycerone phosphate => Methylglyoxal. Glycerone phosphate <=> Methylglyoxal + Orthophosphate (R01016, EC 4.2.3.3). Catalysed by methylglyoxal synthase: mgsA (NCTC13077_00053).
